# Photosynthesis > photophosphorylation > photosystem II > photosynthetic acclimation > regulatory phosphorylation > protein kinase (STN7)

Organism: Solanum lycopersicum
Source: MapMan bin assignment (PLAZA 5.0)

Genes assigned to this bin (1):
- LOC101251157 (serine/threonine-protein kinase STN7, chloroplastic)

Identifier: 1.1.1.5.1.1
Parent bin: Photosynthesis > photophosphorylation > photosystem II > photosynthetic acclimation > regulatory phosphorylation
